9838 (GEMsforTrophicLevels): Aminoacyl-tRNA biosynthesis
Organism: Camelus dromedarius
21 reactions and 21 genes.

- ATP + tRNA(tyr) + tyrosine → AMP + L-tyrosyl-tRNA(tyr) + PPi in the cytosol. HMR_5130 (EC 6.1.1.1), encoded by YARS1.
- alanine + ATP + tRNA(ala) → AMP + L-alanyl-tRNA(ala) + PPi in the cytosol. HMR_5131 (EC 6.1.1.7), encoded by AARS1.
- arginine + ATP + tRNA(arg) → AMP + L-arginyl-tRNA(arg) + PPi in the cytosol. HMR_5132 (EC 6.1.1.19), encoded by RARS1.
- asparagine + ATP + tRNA(asn) → AMP + L-asparaginyl-tRNA(asn) + PPi in the cytosol. HMR_5133 (EC 6.1.1.22), encoded by NARS1.
- aspartate + ATP + tRNA(asp) → AMP + L-aspartyl-tRNA(asp) + PPi in the cytosol. HMR_5134 (EC 6.1.1.12), encoded by DARS1.
- ATP + cysteine + tRNA(cys) → AMP + L-cysteinyl-tRNA(cys) + PPi in the cytosol. HMR_5135 (EC 6.1.1.16), encoded by CARS1.
- ATP + glutamine + tRNA(gln) → AMP + L-glutaminyl-tRNA(gln) + PPi in the cytosol. HMR_5136 (EC 6.1.1.18), encoded by QARS1.
- ATP + glutamate + tRNA(glu) → AMP + L-glutamyl-tRNA(glu) + PPi in the cytosol. HMR_5137 (EC 6.1.1.17), encoded by EPRS1.
- ATP + glycine + tRNA(gly) → AMP + glycyl-tRNA(gly) + PPi in the cytosol. HMR_5138 (EC 6.1.1.14), encoded by GARS1.
- ATP + histidine + tRNA(his) → AMP + L-histidyl-tRNA(his) + PPi in the cytosol. HMR_5139 (EC 6.1.1.21), encoded by HARS1.
- ATP + isoleucine + tRNA(ile) → AMP + L-isoleucyl-tRNA(ile) + PPi in the cytosol. HMR_5140 (EC 6.1.1.5), encoded by IARS1.
- ATP + leucine + tRNA(leu) → AMP + L-leucyl-tRNA(leu) + PPi in the cytosol. HMR_5141 (EC 6.1.1.4), encoded by LARS1.
- ATP + lysine + tRNA(lys) → AMP + L-lysyl-tRNA(lys) + PPi in the cytosol. HMR_5142 (EC 6.1.1.6), encoded by KARS1.
- ATP + methionine + tRNA(met) → AMP + L-methionyl-tRNA(met) + PPi in the cytosol. HMR_5143 (EC 6.1.1.10), encoded by MARS1.
- 10-formyl-THF + L-methionyl-tRNA(met) → N-formylmethionyl-tRNA + THF in the cytosol. HMR_5144 (EC 2.1.2.9), encoded by MTFMT.
- ATP + phenylalanine + tRNA(phe) → AMP + L-phenylalanyl-tRNA(phe) + PPi in the cytosol. HMR_5145 (EC 6.1.1.20), encoded by FARSB and FARSA.
- ATP + proline + tRNA(pro) → AMP + L-prolyl-tRNA(pro) + PPi in the cytosol. HMR_5146 (EC 6.1.1.15), encoded by EPRS1.
- ATP + serine + tRNA(ser) → AMP + L-seryl-tRNA(ser) + PPi in the cytosol. HMR_5147 (EC 6.1.1.11), encoded by SARS1.
- ATP + threonine + tRNA(thr) → AMP + L-threonyl-tRNA(thr) + PPi in the cytosol. HMR_5148 (EC 6.1.1.3), encoded by TARS1.
- ATP + tRNA(trp) + tryptophan → AMP + L-tryptophanyl-tRNA(trp) + PPi in the cytosol. HMR_5149 (EC 6.1.1.2), encoded by WARS1.
- ATP + tRNA(val) + valine → AMP + L-valyl-tRNA(val) + PPi in the cytosol. HMR_5150 (EC 6.1.1.9), encoded by VARS1.

Genes: YARS1, AARS1, RARS1, NARS1, DARS1, CARS1, QARS1, EPRS1, GARS1, HARS1, IARS1, LARS1, KARS1, MARS1, MTFMT, FARSB, FARSA, SARS1, TARS1, WARS1, VARS1